AGORA2 Bacillus velezensis L H15: Inositol phosphate metabolism
Organism: Bacillus velezensis L H15
10 reactions and 7 genes.

reaction | equation | compartment | EC | gene rule | PMID
Myo-Inositol 1-Phosphatase | H2O + 1D-myo-inositol 1-phosphate(2-) -> myo-inositol + phosphate | cytosol | 3.1.3.25 | Bacillus_velezensis_L_H15__.RAST.CDS.1448 or Bacillus_velezensis_L_H15__.RAST.CDS.159 | -
inositol 2 dehydrogenase | myo-inositol + NAD+ -> 2-Inosose + H+ + NADH | cytosol | 1.1.1.18 | - | -
2-Inosose dehydratase | 2-Inosose -> D-2,3-Diketo 4-deoxy-epi-inositol + H2O | cytosol | 4.2.1.44 | Bacillus_velezensis_L_H15__.RAST.CDS.3790 | -
D-2,3-Diketo 4-deoxy-epi-inositol dehydratase | D-2,3-Diketo 4-deoxy-epi-inositol + H2O -> 2-deoxy-5-keto-D-gluconic acid + H+ | cytosol | 3.7.1 | Bacillus_velezensis_L_H15__.RAST.CDS.3791 | -
5-deoxy-glucuronate isomerase (EC 5.3.1.-) | 5-Deoxy glucuronic acid <-> 2-deoxy-5-keto-D-gluconic acid | cytosol | 5.3.1.30 | Bacillus_velezensis_L_H15__.RAST.CDS.3793 | -
2-Deoxy-5-Keto-D-gluconate kinase | ATP + 2-deoxy-5-keto-D-gluconic acid -> ADP + 6-phosphonato-5-dehydro-2-deoxy-D-gluconate(3-) + H+ | cytosol | 2.7.1.92 | Bacillus_velezensis_L_H15__.RAST.CDS.3793 and Bacillus_velezensis_L_H15__.RAST.CDS.3792 | -
2-Deoxy-5-keto-D-gluconate 6-phosphate aldolase | 6-phosphonato-5-dehydro-2-deoxy-D-gluconate(3-) -> Dihydroxyacetone phosphate + 3-oxopropanoate | cytosol | 4.1.2.29 | Bacillus_velezensis_L_H15__.RAST.CDS.3785 | -
D-2,3-Dikety 4-deoxy-epi-inisitol dehydratase | D-2,3-Diketo 4-deoxy-epi-inositol + H2O -> 5-Deoxy glucuronic acid + H+ | cytosol | 3.7.1.22 | Bacillus_velezensis_L_H15__.RAST.CDS.3791 | -
Myo-Inositol 3-Phosphatase | H2O + 1D-myo-inositol 3-phosphate(2-) -> myo-inositol + phosphate | cytosol | 3.1.3.25 | Bacillus_velezensis_L_H15__.RAST.CDS.159 or Bacillus_velezensis_L_H15__.RAST.CDS.1448 | -
Myo-Inositol 4-Phosphatase | H2O + 1D-myo-inositol 4-phosphate(2-) -> myo-inositol + phosphate | cytosol | 3.1.3.25 | Bacillus_velezensis_L_H15__.RAST.CDS.159 or Bacillus_velezensis_L_H15__.RAST.CDS.1448 | -